Organism: Saccharum spontaneum
Source: WildsugarcaneCyc enzyme list, placed on PMN pathways by enzyme name (computationally predicted pathway/genome database)

Steps:
1. L-aspartate + 2-oxoglutarate <=> oxaloacetate + L-glutamate (EC 2.6.1.1)
   enzyme: aspartate transaminase, encoded by SSPON.04G0014500-3C, SSPON.04G0001470-4D, SSPON.03G0006020-1A, SSPON.04G0014500-4D, SSPON.03G0006020-2B, SSPON.03G0031040-1B, SSPON.07G0023480-1B, SSPON.03G0006020-3C, SSPON.07G0023480-2D, SSPON.08G0016450-1A, SSPON.04G0001470-1A, SSPON.08G0016450-2D, SSPON.04G0014500-1A, SSPON.04G0014500-1P, SSPON.04G0001470-1P, SSPON.04G0001470-2P, SSPON.04G0001470-2B, SSPON.04G0014500-2B, SSPON.04G0001470-3C

Genes (19): SSPON.04G0014500-3C, SSPON.04G0001470-4D, SSPON.03G0006020-1A, SSPON.04G0014500-4D, SSPON.03G0006020-2B, SSPON.03G0031040-1B, SSPON.07G0023480-1B, SSPON.03G0006020-3C, SSPON.07G0023480-2D, SSPON.08G0016450-1A, SSPON.04G0001470-1A, SSPON.08G0016450-2D, SSPON.04G0014500-1A, SSPON.04G0014500-1P, SSPON.04G0001470-1P, SSPON.04G0001470-2P, SSPON.04G0001470-2B, SSPON.04G0014500-2B, SSPON.04G0001470-3C

Pathway name: L-aspartate degradation I

Identifier: ASPARTATE-DEG1-PWY
Pathway class: L-aspartate Degradation
Evidence in the reference record: computational

Summary (from the reference record of this pathway):
In prokaryotes and eukaryotes the four-carbon amino acid aspartate is converted to the corresponding keto acid oxaloacetate by transamination using α-ketoglutarate as acceptor of the amino group. This reversible reaction also biosynthesizes aspartate (see pathway L-aspartate biosynthesis). Oxaloacetate is a tricarboxylic acid (TCA) cycle intermediate, as shown in the pathway link. Oxaloacetate can also be converted by phosphoenolpyruvate carboxykinase to phosphoenolpyruvate for use in gluconeogenesis (see pathway gluconeogenesis I). Aspartate is therefore a link between amino acid and carbohydrate metabolism. In addition, aspartate is a precursor for the biosynthesis of many other compounds including lysine, threonine, methionine and NAD+ (see aspartate superpathway and L-aspartate biosynthesis).

There are also several other routes for aspartate degradation. In mammals and most land vertebrates, aspartate can be degraded by entering the urea cycle at the point of citrulline, and is ultimately converted to fumarate (see pathway urea cycle). In another eukaryotic route, aspartate is degraded to malate as part of the reversible malate-aspartate shuttle found in liver, heart and kidney. This is one of several shuttle mechanisms used to transfer electrons from cytosolic NADH produced by glycolysis into the mitochondrion, because NADH itself cannot cross the inner mitochondrial membrane (see pathway L-aspartate degradation II). In prokaryotes, aspartate can be degraded to fumarate by aspartate ammonia-lyase (see pathway L-glutamate degradation II). [Voet04] [Gottschalk86] [Salway04a]
